# Sulfur metabolism - Leptospira mayottensis
KEGG pathway lmay00920
Organism: Leptospira mayottensis (Prokaryotes > Bacteria > Spirochaetota > Leptospira)
Genes are placed on KEGG's reference pathway by orthology. The organism may not use every step.
Class: Metabolism > Energy metabolism

Sulfur is an essential element for life and the metabolism of organic sulfur compounds plays an important role in the global sulfur cycle. Sulfur occurs in various oxidation states ranging from +6 in sulfate to -2 in sulfide (H2S). Sulfate reduction can occur in both an energy consuming assimilatory pathway and an energy producing dissimilatory pathway. The assimilatory pathway, which is found in a wide range of organisms, produces reduced sulfur compounds for the biosynthesis of S-containing amino acids and does not lead to direct excretion of sulfide. In the dissimilatory pathway, which is restricted to obligatory anaerobic bacterial and archaeal lineages, sulfate (or sulfur) is the terminal electron acceptor of the respiratory chain producing large quantities of inorganic sulfide. Both pathways start from the activation of sulfate by reaction with ATP to form adenylyl sulfate (APS). In the assimilatory pathway APS is converted to 3'-phosphoadenylyl sulfate (PAPS) and then reduced to sulfite, and sulfite is further reduced to sulfide by the assimilatory sulfite reductase. In the dissimilatory pathway APS is directly reduced to sulfite, and sulfite is further reduced to sulfide by the dissimilatory sulfite reductase. The capacity for oxidation of sulfur is quite widespread among bacteria and archaea, comprising phototrophs and chemolithoautotrophs. The SOX (sulfur-oxidation) system is a well-known sulfur oxidation pathway and is found in both photosynthetic and non-photosynthetic sulfur-oxidizing bacteria. Green sulfur bacteria and purple sulfur bacteria carry out anoxygenic photosynthesis with reduced sulfur compounds such as sulfide and elemental sulfur, as well as thiosulfate (in some species with the SOX system), as the electron donor for photoautotrophic growth. In some chemolithoautotrophic sulfur oxidizers (such as Thiobacillus denitrificans), it has been suggested that dissimilatory sulfur reduction enzymes operate in the reverse direction, forming a sulfur oxidation pathway from sulfite to APS and then to sulfate.

## Cysteine biosynthesis, serine => cysteine (module M00021, complete in this genome)
Step 1: L-Serine => O-Acetyl-L-serine. L-Serine + Acetyl-CoA <=> O-Acetyl-L-serine + CoA (R00586, EC 2.3.1.30). Catalysed by serine O-acetyltransferase: cysE (DPV73_05210).
Step 2: O-Acetyl-L-serine + Hydrogen sulfide => L-Cysteine. O-Acetyl-L-serine + Hydrogen sulfide <=> L-Cysteine + Acetate (R00897, EC 2.5.1.47). Catalysed by cysteine synthase: DPV73_13490, cysK (DPV73_15475), DPV73_16160.

## Assimilatory sulfate reduction, sulfate => H2S (module M00176, partly present)
Step 1: Sulfate <=> Adenylyl sulfate. ATP + Sulfate <=> Diphosphate + Adenylyl sulfate (R00529, EC 2.7.7.4). Catalysed by sulfate adenylyltransferase subunit 1: DPV73_06465; sulfate adenylyltransferase subunit 2: DPV73_06460.
Step 2: Adenylyl sulfate => 3'-Phosphoadenylyl sulfate. Reaction R00509. No gene is listed for this step.
Step 3: 3'-Phosphoadenylyl sulfate => Sulfite. Thioredoxin + 3'-Phosphoadenylyl sulfate <=> Thioredoxin disulfide + Sulfite + Adenosine 3',5'-bisphosphate (R02021, EC 1.8.4.8). Catalysed by phosphoadenosine phosphosulfate reductase: DPV73_06455.
Step 4: Sulfite <=> Hydrogen sulfide. Hydrogen sulfide + 6 Oxidized ferredoxin + 3 H2O <=> Sulfite + 6 Reduced ferredoxin + 6 H+ (R00859, EC 1.8.7.1). Catalysed by sulfite reductase (ferredoxin): DPV73_06480.

## Further reactions
- O-Succinyl-L-homoserine + Hydrogen sulfide => Succinate + L-Homocysteine. O-Succinyl-L-homoserine + Hydrogen sulfide <=> L-Homocysteine + Succinate (R01288, EC 2.5.1.48). Catalysed by cystathionine gamma-synthase: DPV73_04985.
- Thiosulfate => Sulfite. Thiosulfate + Cyanide ion <=> Sulfite + Thiocyanate (R01931, EC 2.8.1.1). Catalysed by thiosulfate/3-mercaptopyruvate sulfurtransferase: DPV73_11040.
- L-Homoserine => O-Succinyl-L-homoserine. Succinyl-CoA + L-Homoserine <=> CoA + O-Succinyl-L-homoserine (R01777, EC 2.3.1.46). Catalysed by homoserine O-acetyltransferase/O-succinyltransferase: DPV73_13310.

## Other genes on the map
- DPV73_16360: sulfate ABC transporter substrate-binding protein [K23163]
- DPV73_17285: sulfate ABC transporter substrate-binding protein [K23163]
- cysT (DPV73_17280): sulfate ABC transporter permease subunit CysT [K02046]
- cysW (DPV73_17275): sulfate ABC transporter permease subunit CysW [K02047]
- DPV73_17270: sulfate ABC transporter ATP-binding protein [K02045; EC 7.3.2.3]

## Modules complete in this genome
- Cysteine biosynthesis, serine => cysteine (M00021)
